Hypericibacter-adhaerens (paromita98/RECONSTRUCTION-OF-GENOME-SCALE-METABOLIC-MODEL): reductive monocarboxylic acid cycle
Organism: Hypericibacter adhaerens
3 reactions.

reaction | equation | compartment | EC | gene rule | PMID
rxn05938_c0: pyruvate ferredoxin oxidoreductase | H+ + CO2 + Acetyl-CoA + 2 Reducedferredoxin <-> Pyruvate + CoA + 2 Oxidizedferredoxin | cytosol | 1.2.7.1, 1.2.7.2 | - | -
rxn10951_c0: PDH2 | 2 H+ + Pyruvate + CoA + FMN -> CO2 + Acetyl-CoA + FMNH2 | cytosol | 1.2.7.1, 1.2.7.2 | - | -
rxn05940_c0: 2-oxobutanoate:ferredoxin 2-oxidoreductase (CoA-propionylating) | CoA + 2-Oxobutyrate + 2 Oxidizedferredoxin -> H+ + CO2 + Propionyl-CoA + 2 Reducedferredoxin | cytosol | 1.2.7.1, 1.2.7.2 | - | -